Glycogen biosynthesis in Aspergillus caelatus

Class: Glycan biosynthesis. Proteins placed by automatic annotation (unreviewed entries).

Member: glycogen(starch) synthase (EC 2.4.1.11). Genes: BDV27DRAFT_131182 (A0A5N6ZYK3)
  [(1->4)-alpha-D-glucosyl](n) + UDP-alpha-D-glucose = [(1->4)-alpha-D-glucosyl](n+1) + UDP + H(+) [RHEA:18549]
Other members. Genes: BDV27DRAFT_171584 (A0A5N7A6B7), BDV27DRAFT_140189 (A0A5N7AM53)
